Organism: Semnornis frantzii. Proteins placed by automatic annotation (unreviewed entries).

Sub-pathway: isocitrate from oxaloacetate
Step 2 of 2: aconitate hydratase (EC 4.2.1.3). Genes: Aco2 (SEMFRA_R09170, A0A7L2IRY3)
  citrate = D-threo-isocitrate [RHEA:10336]

Sub-pathway: succinate from succinyl-CoA (ligase route)
Step 1 of 1: succinate--CoA ligase (ADP-forming) (EC 6.2.1.5). Genes: Sucla2 (SEMFRA_R10985, A0A7L2IWN0)
  succinate + ATP + CoA = succinyl-CoA + ADP + phosphate [RHEA:17661]

Sub-pathway: fumarate from succinate (eukaryal route)
Step 1 of 1: succinate dehydrogenase (EC 1.3.5.1). Genes: Sdhb (SEMFRA_R08054, A0A7L2IWH9)
  a quinone + succinate = fumarate + a quinol [RHEA:40523]
Step 1 of 1: succinate dehydrogenase (EC 1.3.5.1). Genes: Sdha (SEMFRA_R09572, A0A7L2ILH2)
  (R)-malate + a quinone = enol-oxaloacetate + a quinol [RHEA:79827]
  (S)-malate + a quinone = enol-oxaloacetate + a quinol [RHEA:79831]
  a ubiquinone + succinate = a ubiquinol + fumarate [RHEA:13713]

Sub-pathway: (S)-malate from fumarate
Step 1 of 1: fumarate hydratase (EC 4.2.1.2). Genes: Fh (SEMFRA_R05123, A0A7L2I707)
  (S)-malate = fumarate + H2O [RHEA:12460]

Pathway: tricarboxylic acid cycle (carbohydrate metabolism) in Semnornis frantzii.
